Organism: Candidatus Rickettsiella isopodorum. Proteins placed by automatic annotation (unreviewed entries).

Sub-pathway: KDO(2)-lipid A from CMP-3-deoxy-D-manno-octulosonate and lipid IV(A)
Step 3 of 4: Kdo2-lipid IVA acyltransferase (EC 2.3.1.241). Genes: lpxL (A1D18_01080, A0A1J8NP22)
  an alpha-Kdo-(2->4)-alpha-Kdo-(2->6)-lipid IVA + a fatty acyl-[ACP] = an alpha-Kdo-(2->4)-alpha-Kdo-(2->6)-(acyl)-lipid IVA + holo-[ACP] [RHEA:69396]

Not placed at a step:
Other members. Genes: acpP (A1D18_02595, A0A1J8NJD1)

Pathway: KDO(2)-lipid A biosynthesis (glycolipid biosynthesis) in Candidatus Rickettsiella isopodorum.
